Path2Models BMID000000141450: Fatty acid degradation
Organism: Alteromonas sp. (strain SN2)
33 reactions and 39 genes.
The model assigns no subsystems; reactions are grouped by the KEGG pathway of their KEGG reaction, so a group may be only a fragment of its pathway. Arrows are two-way because the pipeline did not curate directions.

- H(+) + palmitoyl-CoA + FAD <-> H(+) + FADH2 + (E)-hexadec-2-enoyl-CoA in the intracellular. Palmitoyl-CoA:oxygen 2-oxidoreductase (EC 1.3.3.6, 1.3.8.7, 1.3.8.8, 1.3.8.9, 1.3.99.-, 1.3.99.13, 1.3.99.3), encoded by fadE or AMBT_RS06355. KEGG R01279.
- H2O + (E)-hexadec-2-enoyl-CoA <-> (S)-3-hydroxypalmitoyl-CoA in the intracellular. (S)-3-Hydroxyhexadecanoyl-CoA hydro-lyase (EC 4.2.1.17, 4.2.1.74), encoded by AMBT_RS03315 or AMBT_RS04845 or fadJ or fadB. KEGG R04738.
- H(+) + NADH(2-) + 3-oxopalmitoyl-CoA(4-) <-> NAD(+) + (S)-3-hydroxypalmitoyl-CoA in the intracellular. (S)-3-Hydroxyhexadecanoyl-CoA:NAD+ oxidoreductase (EC 1.1.1.211, 1.1.1.35), encoded by AMBT_RS06390 or fadJ or fadB. KEGG R04737.
- H(+) + NADH(2-) + acetoacetyl-CoA(4-) <-> (S)-3-hydroxybutanoyl-CoA(4-) + NAD(+) in the intracellular. (S)-3-Hydroxybutanoyl-CoA:NAD+ oxidoreductase (EC 1.1.1.157, 1.1.1.211, 1.1.1.35), encoded by AMBT_RS06390 or fadJ or fadB. KEGG R01975.
- H2O + crotonoyl-CoA(4-) <-> (S)-3-hydroxybutanoyl-CoA(4-) in the intracellular. (S)-3-Hydroxybutanoyl-CoA hydro-lyase (EC 4.2.1.-, 4.2.1.116, 4.2.1.17, 4.2.1.55), encoded by AMBT_RS03315 or AMBT_RS04845 or fadJ or fadB or MetaCyc_GHV1_680_MONOMER or MetaCyc_GHV1_989_MONOMER or MetaCyc_GHV1_1144_MONOMER or MetaCyc_GHV1_1547_MONOMER or MetaCyc_GHV1_1808_MONOMER or MetaCyc_GHV1_2061_MONOMER. KEGG R03026.
- (R)-3-hydroxybutanoyl-CoA(4-) <-> (S)-3-hydroxybutanoyl-CoA(4-) in the intracellular. (S)-3-Hydroxybutanoyl-CoA 3-epimerase (EC 5.1.2.3), encoded by fadJ or fadB or MetaCyc_GHV1_2489_MONOMER or MetaCyc_GHV1_3129_MONOMER. KEGG R03276.
- H(+) + NADH(2-) + 3-oxohexanoyl-CoA <-> (S)-3-hydroxyhexanoyl-CoA + NAD(+) in the intracellular. (S)-hydroxyhexanoyl-CoA:NAD+ oxidoreductase (EC 1.1.1.211, 1.1.1.35), encoded by AMBT_RS06390 or fadJ or fadB. KEGG R04748.
- H2O + trans-hex-2-enoyl-CoA <-> (S)-3-hydroxyhexanoyl-CoA in the intracellular. (S)-Hydroxyhexanoyl-CoA hydro-lyase (EC 4.2.1.-, 4.2.1.17, 4.2.1.74), encoded by AMBT_RS03315 or AMBT_RS04845 or fadJ or fadB. KEGG R04749.
- H(+) + NADH(2-) + 3-oxooctanoyl-CoA <-> (S)-3-hydroxyoctanoyl-CoA + NAD(+) in the intracellular. (S)-hydroxyoctanoyl-CoA:NAD+ oxidoreductase (EC 1.1.1.211, 1.1.1.35), encoded by AMBT_RS06390 or fadJ or fadB. KEGG R04745.
- H2O + trans-oct-2-enoyl-CoA <-> (S)-3-hydroxyoctanoyl-CoA in the intracellular. (S)-Hydroxyoctanoyl-CoA hydro-lyase (EC 4.2.1.17, 4.2.1.74), encoded by AMBT_RS03315 or AMBT_RS04845 or fadJ or fadB. KEGG R04746.
- H(+) + NADH(2-) + 3-oxodecanoyl-CoA <-> (S)-3-hydroxydecanoyl-CoA + NAD(+) in the intracellular. (S)-hydroxydecanoyl-CoA:NAD+ oxidoreductase (EC 1.1.1.211, 1.1.1.35), encoded by AMBT_RS06390 or fadJ or fadB. KEGG R04743.
- H2O + trans-dec-2-enoyl-CoA <-> (S)-3-hydroxydecanoyl-CoA in the intracellular. (S)-Hydroxydecanoyl-CoA hydro-lyase (EC 4.2.1.17, 4.2.1.74), encoded by AMBT_RS03315 or AMBT_RS04845 or fadJ or fadB or MetaCyc_GHV1_680_MONOMER or MetaCyc_GHV1_989_MONOMER or MetaCyc_GHV1_1144_MONOMER or MetaCyc_GHV1_1547_MONOMER or MetaCyc_GHV1_1808_MONOMER or MetaCyc_GHV1_2061_MONOMER. KEGG R04744.
- H(+) + NADH(2-) + 3-oxolauroyl-CoA <-> (S)-3-hydroxylauroyl-CoA + NAD(+) in the intracellular. (S)-3-hydroxydodecanoyl-CoA:NAD+ oxidoreductase (EC 1.1.1.211, 1.1.1.35), encoded by AMBT_RS06390 or fadJ or fadB. KEGG R04741.
- H2O + trans-dodec-2-enoyl-CoA(4-) <-> (S)-3-hydroxylauroyl-CoA in the intracellular. (S)-3-Hydroxydodecanoyl-CoA hydro-lyase (EC 4.2.1.17, 4.2.1.74), encoded by AMBT_RS03315 or AMBT_RS04845 or fadJ or fadB. KEGG R04170.
- H(+) + NADH(2-) + aldehyde <-> NAD(+) + a primary alcohol in the intracellular. primary_alcohol:NAD+ oxidoreductase (EC 1.1.1.1, 1.1.1.71), encoded by AMBT_RS01930 or MetaCyc_GHV1_397_MONOMER or MetaCyc_GHV1_987_MONOMER or MetaCyc_GHV1_1376_MONOMER or MetaCyc_GHV1_2242_MONOMER or MetaCyc_GHV1_2402_MONOMER or MetaCyc_GHV1_4025_MONOMER. KEGG R00623, R07326.
- H(+) + NADH(2-) + 3-oxotetradecanoyl-CoA <-> (S)-3-hydroxytetradecanoyl-CoA + NAD(+) in the intracellular. (S)-3-Hydroxytetradecanoyl-CoA:NAD+ oxidoreductase (EC 1.1.1.211, 1.1.1.35), encoded by AMBT_RS06390 or fadJ or fadB. KEGG R04739.
- H2O + trans-tetradec-2-enoyl-CoA <-> (S)-3-hydroxytetradecanoyl-CoA in the intracellular. (S)-3-Hydroxytetradecanoyl-CoA hydro-lyase (EC 4.2.1.17, 4.2.1.74), encoded by AMBT_RS03315 or AMBT_RS04845 or fadJ or fadB. KEGG R04740.
- H2O + aldehyde + NAD(+) <-> 2 H(+) + NADH(2-) + fatty acid anion in the intracellular. Aldehyde:NAD+ oxidoreductase (EC 1.2.1.3, 1.2.1.5), encoded by exaC or AMBT_RS15550 or MetaCyc_GHV1_231_MONOMER or MetaCyc_GHV1_3175_MONOMER or MetaCyc_GHV1_3592_MONOMER or MetaCyc_GHV1_3970_MONOMER. KEGG R00538, R00631.
- H(+) + FADH2 + trans-dec-2-enoyl-CoA <-> H(+) + decanoyl-CoA + FAD in the intracellular. Decanoyl-CoA:(acceptor) 2,3-oxidoreductase (EC 1.3.3.6, 1.3.8.7, 1.3.8.8, 1.3.99.-, 1.3.99.13, 1.3.99.3), encoded by fadE or AMBT_RS06355. KEGG R04754.
- CoA + 3-oxolauroyl-CoA <-> acetyl-CoA(4-) + decanoyl-CoA in the intracellular. Decanoyl-CoA:acetyl-CoA C-acyltransferase (EC 2.3.1.155, 2.3.1.16, 2.3.1.9), encoded by fadI or fadA. KEGG R04742.
- CoA + 3-oxohexanoyl-CoA <-> acetyl-CoA(4-) + butanoyl-CoA in the intracellular. butanoyl-CoA:acetyl-CoA C-butanoyltransferase (EC 2.3.1.155, 2.3.1.16, 2.3.1.9), encoded by AMBT_RS06395 or AMBT_RS10045 or fadI or fadA. KEGG R01177.
- CoA + 3-oxooctanoyl-CoA <-> acetyl-CoA(4-) + hexanoyl-CoA in the intracellular. Hexanoyl-CoA:acetyl-CoA C-acyltransferase (EC 2.3.1.155, 2.3.1.16, 2.3.1.9), encoded by fadI or fadA. KEGG R04747.
- CoA + 3-oxodecanoyl-CoA <-> acetyl-CoA(4-) + octanoyl-CoA(4-) in the intracellular. Octanoyl-CoA:acetyl-CoA C-acyltransferase (EC 2.3.1.155, 2.3.1.16, 2.3.1.9), encoded by fadI or fadA. KEGG R03778.
- CoA + 3-oxotetradecanoyl-CoA <-> acetyl-CoA(4-) + lauroyl-CoA(4-) in the intracellular. Lauroyl-CoA:acetyl-CoA C-acyltransferase (EC 2.3.1.155, 2.3.1.16, 2.3.1.9), encoded by fadI or fadA. KEGG R03858.
- CoA + 3-oxopalmitoyl-CoA(4-) <-> acetyl-CoA(4-) + myristoyl-CoA(4-) in the intracellular. myristoyl-CoA:acetylCoA C-myristoyltransferase (EC 2.3.1.155, 2.3.1.16, 2.3.1.9), encoded by fadI or fadA. KEGG R03991.
- CoA + acetoacetyl-CoA(4-) <-> 2 acetyl-CoA(4-) in the intracellular. Acetyl-CoA:acetyl-CoA C-acetyltransferase (EC 2.3.1.16, 2.3.1.9), encoded by AMBT_RS06395 or AMBT_RS10045. KEGG R00238.
- H(+) + myristoyl-CoA(4-) + FAD <-> H(+) + FADH2 + trans-tetradec-2-enoyl-CoA in the intracellular. Tetradecanoyl-CoA:(acceptor) 2,3-oxidoreductase (EC 1.3.3.6, 1.3.8.7, 1.3.8.8, 1.3.8.9, 1.3.99.-, 1.3.99.13, 1.3.99.3), encoded by fadE or AMBT_RS06355. KEGG R03990.
- H(+) + lauroyl-CoA(4-) + FAD <-> H(+) + FADH2 + trans-dodec-2-enoyl-CoA(4-) in the intracellular. Lauroyl-CoA:(acceptor) 2,3-oxidoreductase (EC 1.3.3.6, 1.3.8.7, 1.3.8.8, 1.3.99.-, 1.3.99.13, 1.3.99.3), encoded by fadE or AMBT_RS06355. KEGG R03857.
- H(+) + octanoyl-CoA(4-) + FAD <-> H(+) + FADH2 + trans-oct-2-enoyl-CoA in the intracellular. Octanoyl-CoA:oxygen 2-oxidoreductase (EC 1.3.3.6, 1.3.8.7, 1.3.8.8, 1.3.99.-, 1.3.99.13, 1.3.99.3), encoded by fadE or AMBT_RS06355. KEGG R03777.
- H(+) + FADH2 + trans-hex-2-enoyl-CoA <-> H(+) + hexanoyl-CoA + FAD in the intracellular. Hexanoyl-CoA:(acceptor) 2,3-oxidoreductase (EC 1.3.3.6, 1.3.8.1, 1.3.8.7, 1.3.8.8, 1.3.99.-, 1.3.99.13, 1.3.99.2, 1.3.99.3), encoded by fadE or AMBT_RS08880 or AMBT_RS06355. KEGG R04751.
- H(+) + crotonoyl-CoA(4-) + FADH2 <-> H(+) + butanoyl-CoA + FAD in the intracellular. Butanoyl-CoA:oxygen 2-oxidoreductase (EC 1.3.3.6, 1.3.8.1, 1.3.8.7, 1.3.99.-, 1.3.99.2, 1.3.99.3), encoded by fadE or AMBT_RS08880 or AMBT_RS06355. KEGG R01175.
- trans,cis-Lauro-2,6-dienoyl-CoA <-> cis,cis-3,6-Dodecadienoyl-CoA in the intracellular. cis,cis-3,6-Dodecadienoyl-CoA delta3-cis-delta2-trans-isomerase (EC 5.3.3.8), encoded by fadJ or fadB. KEGG R04756.
- diphosphate(3-) + AMP + palmitoyl-CoA <-> palmitate + CoA + ATP in the intracellular. Palmitate:CoA ligase (AMP-forming) (EC 6.2.1.12, 6.2.1.3), encoded by fadD or AMBT_RS14630 or MetaCyc_GHV1_967_MONOMER or MetaCyc_GHV1_995_MONOMER or MetaCyc_GHV1_2987_MONOMER or MetaCyc_GHV1_4259_MONOMER. KEGG R01280.

Genes: fadE, AMBT_RS06355, AMBT_RS08880, AMBT_RS06390, fadJ, fadB, AMBT_RS03315, AMBT_RS04845, MetaCyc_GHV1_680_MONOMER, MetaCyc_GHV1_989_MONOMER, MetaCyc_GHV1_1144_MONOMER, MetaCyc_GHV1_1547_MONOMER, MetaCyc_GHV1_1808_MONOMER, MetaCyc_GHV1_2061_MONOMER, MetaCyc_GHV1_2489_MONOMER, MetaCyc_GHV1_3129_MONOMER, AMBT_RS06395, AMBT_RS10045, fadI, fadA, AMBT_RS01930, MetaCyc_GHV1_397_MONOMER, MetaCyc_GHV1_987_MONOMER, MetaCyc_GHV1_1376_MONOMER, MetaCyc_GHV1_2242_MONOMER, MetaCyc_GHV1_2402_MONOMER, MetaCyc_GHV1_4025_MONOMER, exaC, AMBT_RS15550, MetaCyc_GHV1_231_MONOMER, MetaCyc_GHV1_3175_MONOMER, MetaCyc_GHV1_3592_MONOMER, MetaCyc_GHV1_3970_MONOMER, fadD, AMBT_RS14630, MetaCyc_GHV1_967_MONOMER, MetaCyc_GHV1_995_MONOMER, MetaCyc_GHV1_2987_MONOMER, MetaCyc_GHV1_4259_MONOMER